Carbohydrate-active enzymes of one genome, by CAZy family (locus or protein name [GenBank protein]).
Glycoside Hydrolases (GH) in 29 proteins; GlycosylTransferases (GT) in 45 proteins; Carbohydrate Esterases (CE) in 17 proteins; Carbohydrate-Binding Modules (CBM) in 5 proteins

GH1
  QMY59_16615 [XMA77448.1]
GH3
  QMY59_23010 [XMA81718.1]
GH6
  QMY59_24615 [XMA78856.1]
GH13
  QMY59_08375 [XMA80505.1]
  QMY59_07870 [XMA80419.1]
GH15
  QMY59_03125 (OtsB) [XMA81342.1]
  QMY59_08775 [XMA80576.1]
GH16
  QMY59_24430 [XMA78827.1]
  QMY59_09780 [XMA80762.1]
GH19
  QMY59_09590 [XMA81456.1]
GH25
  QMY59_02640 [XMA79497.1]
GH27
  QMY59_22245 [XMA78449.1]
GH38
  QMY59_21855 [XMA78376.1]
GH57
  QMY59_17495 (fragment) [XMA81609.1]
GH63
  QMY59_25345 [XMA78993.1]
GH76
  QMY59_22010 [XMA78407.1]
GH183
  QMY59_01640 [XMA81315.1]
  QMY59_17950 [XMA77682.1]
GH184
  QMY59_01795 [XMA79344.1]
GHnc
  QMY59_07345 [XMA80327.1]
  QMY59_06335 [XMA81400.1]
  QMY59_08090 [XMA80458.1]
  QMY59_21115 [XMA78242.1]
  QMY59_24730 [XMA78878.1]
  QMY59_04825 [XMA79879.1]
  QMY59_24635 [XMA78859.1]
  QMY59_08545 [XMA80533.1]
GT1
  QMY59_21275 [XMA78269.1]
  QMY59_21250 [XMA78266.1]
  QMY59_15955 [XMA77330.1]
  QMY59_24200 [XMA78788.1]
  QMY59_24195 [XMA78787.1]
  QMY59_21235 [XMA78263.1]
GT2
  QMY59_18755 [XMA81633.1]
  QMY59_09440 (fragment) [XMA80701.1]
  QMY59_01020 [XMA79210.1]
  QMY59_02760 [XMA79520.1]
  QMY59_11630 [XMA81086.1]
  QMY59_19840 (MftF) [XMA78025.1]
  QMY59_05105 [XMA79929.1]
  QMY59_00865 [XMA79181.1]
GT4
  QMY59_05540 [XMA80002.1]
  QMY59_15095 [XMA77180.1]
  QMY59_05565 [XMA80007.1]
  QMY59_10485 [XMA80886.1]
  QMY59_20360 [XMA78115.1]
  QMY59_23120 [XMA78598.1]
  QMY59_21005 (MshA) [XMA78223.1]
  QMY59_07270 (GlgA) [XMA80313.1]
  QMY59_05560 [XMA80006.1]
  QMY59_17500 [XMA77600.1]
  QMY59_11505 [XMA81067.1]
GT20
  QMY59_21445 [XMA78301.1]
GT28
  QMY59_10635 (MurG) [XMA81479.1]
GT35
  QMY59_07875 (GlgP) [XMA80420.1]
  QMY59_09850 [XMA80776.1]
GT39
  QMY59_06115 [XMA80109.1]
GT51
  QMY59_01965 (Pona2) [XMA79373.1]
  QMY59_25250 [XMA81763.1]
GT53
  QMY59_00935 [XMA79194.1]
  QMY59_00940 [XMA79195.1]
  QMY59_00955 [XMA79198.1]
GT81
  QMY59_07245 [XMA80309.1]
GT85
  QMY59_00960 [XMA79199.1]
GT87
  QMY59_10530 [XMA80894.1]
  QMY59_01310 [XMA79261.1]
  QMY59_00485 [XMA79109.1]
  QMY59_07040 [XMA80271.1]
GT89
  QMY59_00880 (ZomB) [XMA79184.1]
GT119
  QMY59_10630 (FtsW) [XMA80910.1]
  QMY59_00190 [XMA79057.1]
GTnc
  QMY59_09430 [XMA80699.1]
CE1
  QMY59_00890 [XMA79186.1]
  QMY59_08445 [XMA80518.1]
  QMY59_00885 [XMA79185.1]
  QMY59_00895 [XMA79187.1]
CE4
  QMY59_15325 (PuuE) [XMA81563.1]
  QMY59_06725 [XMA80219.1]
  QMY59_02225 [XMA79416.1]
CE5
  QMY59_19735 [XMA78006.1]
  QMY59_17010 [XMA77515.1]
  QMY59_19515 [XMA81643.1]
  QMY59_19505 [XMA81642.1]
  QMY59_19520 [XMA77965.1]
  QMY59_22750 [XMA81714.1]
CE9
  QMY59_01725 (NagA) [XMA79331.1]
CE14
  QMY59_06545 (McA) [XMA80186.1]
  QMY59_07095 (MshB) [XMA80282.1]
  QMY59_20795 (McA) [XMA78191.1]
CBM2
  QMY59_13390 [XMA76875.1]
CBM48+GH13
  QMY59_14070 (GlgX) [XMA76998.1]
  QMY59_07865 (GlgB) [XMA81429.1]
CBM50
  QMY59_12480 [XMA81240.1]
CBM50+CBM50+CBM50
  QMY59_24755 [XMA78883.1]

This is Mycobacteroides abscessus subsp. abscessus CF00902-02957.